Alanine, aspartate and glutamate metabolism in Petasospora fabianii
Subsystem of Cyberlindnera_fabianii (ruokokoski/metabolic-NN), a genome-scale metabolic model of Petasospora fabianii. It holds 21 reactions and 34 genes.
The model file names no subsystems; reactions are grouped by the subsystem or pathway that their identifiers have in BiGG, VMH, KEGG or MetaCyc, so a group may be only a fragment of its pathway.

1. L-alanine:NAD+ oxidoreductase (deaminating) (1.4.1.1) (UF00723_C)
   L-alanine zwitterion + H2O + NAD(1-) -> H+ + NADH(2-) + ammonium + pyruvate  (cytosol)
   Genes: A0A1V2LA77 or A0A061BA48

2. (1.4.1.13|1.4.7.1|3.5.1.2|3.5.1.38|4.3.3.6|6.3.4.2|6.3.5.2|6.3.5.4|6.3.5.5) (UF00725_M), EC 1.4.1.14, 4.3.2.10, 6.3.5.13
   L-glutamine zwitterion + H2O -> L-glutamate + ammonium  (mitochondrion)

3. L-Aspartate:2-oxoglutarate aminotransferase (2.6.1.1) (UF01196_M)
   L-glutamate + oxaloacetate(2-) <-> 2-oxoglutarate + L-aspartate  (mitochondrion)

4. L-glutamate:NADP+ oxidoreductase (deaminating) (1.4.1.3|1.4.1.4|1.4.1.13) (UF00736_M)
   2-oxoglutarate + H+ + NADPH(4-) + ammonium -> L-glutamate + H2O + NADP(3-)  (mitochondrion)

5. succinate-semialdehyde:NADP+ oxidoreductase (1.2.1.16|1.2.1.79) (UF00473_M)
   H2O + NADP(3-) + succinicate semialdehyde(1-) -> 2 H+ + NADPH(4-) + succinate(2-)  (mitochondrion)

6. 4-aminobutanoate:2-oxoglutarate aminotransferase (2.6.1.19) (UF01208_M)
   4-aminobutanoate + 2-oxoglutarate + H+ -> L-glutamate + succinicate semialdehyde(1-)  (mitochondrion)

7. L-Aspartate:2-oxoglutarate aminotransferase (2.6.1.1) (UF01196_X)
   L-glutamate + oxaloacetate(2-) <-> 2-oxoglutarate + L-aspartate  (peroxisome)

8. L-Alanine:glyoxylate aminotransferase (2.6.1.44) (UF01222_C)
   L-alanine zwitterion + glyoxylate -> glycine zwitterion + pyruvate  (cytosol)
   Genes: A0A1V2L647 or A0A061AXL1 or A0A061BLM6

9. L-Alanine:glyoxylate aminotransferase (2.6.1.44) (UF01222_M)
   L-alanine zwitterion + glyoxylate -> glycine zwitterion + pyruvate  (mitochondrion)

10. L-Alanine:glyoxylate aminotransferase (2.6.1.44) (UF01222_X)
   L-alanine zwitterion + glyoxylate -> glycine zwitterion + pyruvate  (peroxisome)

11. succinate-semialdehyde:NADP+ oxidoreductase (1.2.1.16|1.2.1.79) (UF00473_C)
   H2O + NADP(3-) + succinicate semialdehyde(1-) -> 2 H+ + NADPH(4-) + succinate(2-)  (cytosol)
   Genes: A0A061B384 or A0A1V2L3B8

12. (1.4.1.13|1.4.7.1|3.5.1.2|3.5.1.38|4.3.3.6|6.3.4.2|6.3.5.2|6.3.5.4|6.3.5.5) (UF00725_C), EC 1.4.1.14, 4.3.2.10, 6.3.5.13
   L-glutamine zwitterion + H2O -> L-glutamate + ammonium  (cytosol)
   Genes: A0A061BAZ2 or A0A061B0U9 or A0A061ATT7 or A0A1V2KZH8 or A0A061AY12 or A0A061B6A0 or A0A061BBR7

13. L-glutamate:NAD+ oxidoreductase (deaminating) (1.4.1.2|1.4.1.3) (UF00730_C)
   L-glutamate + H2O + NAD(1-) -> 2-oxoglutarate + H+ + NADH(2-) + ammonium  (cytosol)
   Genes: A0A1V2LBS4 or A0A061AFW7 or A0A061AZ10

14. L-Aspartate:2-oxoglutarate aminotransferase (2.6.1.1) (UF01196_C)
   L-glutamate + oxaloacetate(2-) <-> 2-oxoglutarate + L-aspartate  (cytosol)
   Genes: A0A061AJ15 or A0A061AWE3 or A0A1V2KYN4 or A0A1V2L6M5 or A0A061AQN9 or A0A1V2LCS2 or A0A1V2L7V4 or A0A061BB39 or A0A061BI86

15. 4-aminobutanoate:2-oxoglutarate aminotransferase (2.6.1.19) (UF01208_C)
   4-aminobutanoate + 2-oxoglutarate + H+ -> L-glutamate + succinicate semialdehyde(1-)  (cytosol)
   Genes: A0A1V2L4X7 or A0A061B785

16. L-Glutamate:ammonia ligase (ADP-forming) (6.3.1.2) (UF02356_C)
   ATP(4-) + L-glutamate + ammonium -> ADP(3-) + L-glutamine zwitterion + H+ + phosphate  (cytosol)

17. L-glutamine:D-fructose-6-phosphate isomerase (deaminating) (2.6.1.16) (UF01204_C)
   beta-D-fructofuranose 6-phosphate(2-) + L-glutamine zwitterion -> alpha-D-glucosamine 6-phosphate + L-glutamate  (cytosol)
   Genes: A0A061APR8

18. L-aspartate:L-glutamine amido-ligase (AMP-forming) (6.3.5.4) (UF02385_C)
   L-aspartate + ATP(4-) + L-glutamine zwitterion + H2O -> AMP(2-) + L-asparagine zwitterion + L-glutamate + H+ + diphosphate(3-)  (cytosol)
   Genes: A0A061BAZ2 or A0A061B0U9 or A0A061ATT7 or A0A1V2KZH8

19. L-asparagine amidohydrolase (3.5.1.1|3.5.1.38|3.5.5.4) (UF01754_C)
   L-asparagine zwitterion + H2O -> L-aspartate + ammonium  (cytosol)
   Genes: A0A1V2L1Q9 or A0A061B8X3 or A0A061B8X0

20. L-Citrulline:L-aspartate ligase (AMP-forming) (6.3.4.5) (UF02380_C)
   L-aspartate + ATP(4-) + L-citrulline zwitterion -> AMP(2-) + (N(omega)-L-arginino)succinate(1-) + H+ + diphosphate(3-)  (cytosol)
   Genes: A0A061AXN5

21. 2-(Nomega-L-arginino)succinate arginine-lyase (fumarate-forming) (4.3.2.1) (UF02136_C)
   (N(omega)-L-arginino)succinate(1-) <-> L-argininium + fumarate(2-)  (cytosol)
   Genes: A0A061BI02

Genes: A0A061B384, A0A1V2L3B8, A0A1V2LA77, A0A061BA48, A0A061BAZ2, A0A061B0U9, A0A061ATT7, A0A1V2KZH8, A0A061AY12, A0A061B6A0, A0A061BBR7, A0A1V2LBS4, A0A061AFW7, A0A061AZ10, A0A061AJ15, A0A061AWE3, A0A1V2KYN4, A0A1V2L6M5, A0A061AQN9, A0A1V2LCS2, A0A1V2L7V4, A0A061BB39, A0A061BI86, A0A061APR8, A0A1V2L4X7, A0A061B785, A0A1V2L647, A0A061AXL1, A0A061BLM6, A0A1V2L1Q9, A0A061B8X3, A0A061B8X0, A0A061BI02, A0A061AXN5